A6JLE7
Organism: Rattus norvegicus (translated from human by orthology)
Evidence: text mining, prediction, high-throughput screens or automatic expansion of pathway diagrams; not curated as such by hand
Identifier: A6JLE7

Text-mined or predicted regulation:
1. A6JLE7 induces transcription of A6JLE7 [ExTRI; PMID 18682850, 19079603, 21698109]
2. A0A0G2JYE6 represses transcription of A6JLE7 [GEREDB; PMID 12399315]
3. Olig1 (Oligodendrocyte transcription factor 1) induces transcription of A6JLE7 [ExTRI; PMID 23658182]
4. Tcf12 (Transcription factor 12) induces transcription of A6JLE7 [ExTRI; PMID 21698109]
5. Transcription factors without a cited paper, each regulates transcription of A6JLE7: A0A8I5ZMQ8, Foxa1, Gata2, Prdm14 [PAZAR, DoRothEA confidence D]; A0A8I6AEB9, A6I0N3 [ReMap, DoRothEA confidence D]; Egr1 [HOCOMOCO, PAZAR, DoRothEA confidence C]; Suz12 [ENCODE-proximal]